MapMan bin: Protein biosynthesis > translation initiation > Pre-Initiation Complex (PIC) module > eIF3 mRNA-to-PIC binding complex > component eIF3c
Species: Oryza sativa ssp. japonica
Database: MapMan bin assignment (PLAZA 5.0)
Identifier: 17.4.1.3.3
Parent bin: Protein biosynthesis > translation initiation > Pre-Initiation Complex (PIC) module > eIF3 mRNA-to-PIC binding complex

Genes assigned to this bin (1):
- LOC4342306 (eukaryotic translation initiation factor 3 subunit C)
